Ubiquinone and other terpenoid-quinone biosynthesis - Kluyvera intermedia
KEGG pathway kie00130
Organism: Kluyvera intermedia (Prokaryotes > Bacteria > Enterobacteria > Kluyvera)
Projected from a reference pathway through KEGG orthologs, so not all of it need apply to this organism.
Class: Metabolism > Metabolism of cofactors and vitamins

[Menaquinone biosynthesis, chorismate (+ polyprenyl-PP) => menaquinol (module M00116, complete in this genome)]
Step 1: Chorismate <=> Isochorismate (R01717, EC 5.4.4.2). Catalysed by isochorismate synthase: entC_2 (NCTC12125_02373); menaquinone-specific isochorismate synthase: menF (NCTC12125_00418).
Step 2: Isochorismate => 2-Succinyl-5-enolpyruvyl-6-hydroxy-3-cyclohexene-1-carboxylate. Isochorismate + 2-Oxoglutarate <=> 2-Succinyl-5-enolpyruvyl-6-hydroxy-3-cyclohexene-1-carboxylate + CO2 (R08165, EC 2.2.1.9). Catalysed by 2-succinyl-5-enolpyruvyl-6-hydroxy-3-cyclohexene-1-carboxylate synthase: menD (NCTC12125_00419).
Step 3: 2-Succinyl-5-enolpyruvyl-6-hydroxy-3-cyclohexene-1-carboxylate => (1R,6R)-6-Hydroxy-2-succinylcyclohexa-2,4-diene-1-carboxylate. 2-Succinyl-5-enolpyruvyl-6-hydroxy-3-cyclohexene-1-carboxylate <=> (1R,6R)-6-Hydroxy-2-succinylcyclohexa-2,4-diene-1-carboxylate + Pyruvate (R08166, EC 4.2.99.20). Catalysed by 2-succinyl-6-hydroxy-2,4-cyclohexadiene-1-carboxylate synthase: menH (NCTC12125_00420).
Step 4: (1R,6R)-6-Hydroxy-2-succinylcyclohexa-2,4-diene-1-carboxylate => 2-Succinylbenzoate. 2-Succinylbenzoate + H2O <=> (1R,6R)-6-Hydroxy-2-succinylcyclohexa-2,4-diene-1-carboxylate (R04031, EC 4.2.1.113). Catalysed by o-succinylbenzoate synthase: menC (NCTC12125_00422).
Step 5: 2-Succinylbenzoate => 2-Succinylbenzoyl-CoA. ATP + 2-Succinylbenzoate + CoA <=> AMP + Diphosphate + 2-Succinylbenzoyl-CoA (R04030, EC 6.2.1.26). Catalysed by o-succinylbenzoate---CoA ligase: menE_2 (NCTC12125_00424).
Step 6: 2-Succinylbenzoyl-CoA <=> 1,4-Dihydroxy-2-naphthoyl-CoA. 2-Succinylbenzoyl-CoA <=> 1,4-Dihydroxy-2-naphthoyl-CoA + H2O (R07263, EC 4.1.3.36). Catalysed by naphthoate synthase: menB (NCTC12125_00421).
Step 7: 1,4-Dihydroxy-2-naphthoyl-CoA => 1,4-Dihydroxy-2-naphthoate. 1,4-Dihydroxy-2-naphthoyl-CoA + H2O <=> 1,4-Dihydroxy-2-naphthoate + CoA (R07262, EC 3.1.2.28). Catalysed by 1,4-dihydroxy-2-naphthoyl-CoA hydrolase: ydiI (NCTC12125_01154).
Step 8: 1,4-Dihydroxy-2-naphthoate + all-trans-Polyprenyl diphosphate => Demethylmenaquinol. all-trans-Polyprenyl diphosphate + 1,4-Dihydroxy-2-naphthoate <=> Demethylmenaquinol + Diphosphate + CO2 (R10757, EC 2.5.1.74). Catalysed by 1,4-dihydroxy-2-naphthoate polyprenyltransferase: menA (NCTC12125_03686).
Step 9: Demethylmenaquinol => Menaquinol. Demethylmenaquinol + S-Adenosyl-L-methionine <=> Menaquinol + S-Adenosyl-L-homocysteine (R09736, EC 2.1.1.163). Catalysed by demethylmenaquinone methyltransferase / 2-methoxy-6-polyprenyl-1,4-benzoquinol methylase: ubiE (NCTC12125_03562).

[Ubiquinone biosynthesis, prokaryotes, chorismate (+ polyprenyl-PP) => ubiquinol (module M00117, complete in this genome)]
Step 1: Chorismate <=> 4-Hydroxybenzoate. 4-Hydroxybenzoate + Pyruvate <=> Chorismate (R01302, EC 4.1.3.40). Catalysed by chorismate lyase: ubiC (NCTC12125_03451).
Step 2: 4-Hydroxybenzoate + all-trans-Polyprenyl diphosphate => 4-Hydroxy-3-polyprenylbenzoate. all-trans-Polyprenyl diphosphate + 4-Hydroxybenzoate <=> 4-Hydroxy-3-polyprenylbenzoate + Diphosphate (R05000, EC 2.5.1.39). Catalysed by 4-hydroxybenzoate polyprenyltransferase: ubiA (NCTC12125_03450).
Step 3: 4-Hydroxy-3-polyprenylbenzoate => 2-Polyprenylphenol. 2-Polyprenylphenol + CO2 <=> 4-Hydroxy-3-polyprenylbenzoate (R04985, EC 4.1.1.98). Catalysed by 4-hydroxy-3-polyprenylbenzoate decarboxylase: ubiD (NCTC12125_03554); flavin prenyltransferase: pad1_1 (NCTC12125_00366), pad1_2 (NCTC12125_04948).
Step 4: 2-Polyprenylphenol => 2-Polyprenyl-6-hydroxyphenol. 2-Polyprenylphenol + NADPH + H+ + Oxygen <=> 2-Polyprenyl-6-hydroxyphenol + NADP+ + H2O (R08768, EC 1.14.13.240). Catalysed by 2-polyprenylphenol 6-hydroxylase: ubiF_2 (NCTC12125_04733).
Step 5: 2-Polyprenyl-6-hydroxyphenol => 2-Polyprenyl-6-methoxyphenol. 2-Polyprenyl-6-hydroxyphenol + S-Adenosyl-L-methionine <=> 2-Polyprenyl-6-methoxyphenol + S-Adenosyl-L-homocysteine (R08769, EC 2.1.1.222). Catalysed by 2-polyprenyl-6-hydroxyphenyl methylase / 3-demethylubiquinone-9 3-methyltransferase: ubiG (NCTC12125_00434).
Step 6: 2-Polyprenyl-6-methoxyphenol => 2-Methoxy-6-all-trans-polyprenyl-1,4-benzoquinol. 2-Polyprenyl-6-methoxyphenol + Oxygen <=> 2-Methoxy-6-all-trans-polyprenyl-1,4-benzoquinol + H2O (R12658, EC 1.14.13.-). Catalysed by 2-octaprenyl-6-methoxyphenol hydroxylase: ubiH (NCTC12125_04732).
Step 7: 2-Methoxy-6-all-trans-polyprenyl-1,4-benzoquinol => 5-Methoxy-2-methyl-3-(all-trans-polyprenyl)benzene-1,4-diol. S-Adenosyl-L-methionine + 2-Methoxy-6-all-trans-polyprenyl-1,4-benzoquinol <=> S-Adenosyl-L-homocysteine + 5-Methoxy-2-methyl-3-(all-trans-polyprenyl)benzene-1,4-diol (R09737, EC 2.1.1.201). Catalysed by demethylmenaquinone methyltransferase / 2-methoxy-6-polyprenyl-1,4-benzoquinol methylase: ubiE.
Step 8: 5-Methoxy-2-methyl-3-(all-trans-polyprenyl)benzene-1,4-diol => 3-Demethylubiquinol. 5-Methoxy-2-methyl-3-(all-trans-polyprenyl)benzene-1,4-diol + Reduced acceptor + Oxygen <=> 3-Demethylubiquinol + Acceptor + H2O (R12067, EC 1.14.99.60). Catalysed by 3-demethoxyubiquinol 3-hydroxylase: ubiF_1 (NCTC12125_02319).
Step 9: 3-Demethylubiquinol => Ubiquinol. S-Adenosyl-L-methionine + 3-Demethylubiquinol <=> S-Adenosyl-L-homocysteine + Ubiquinol (R12657, EC 2.1.1.64). Catalysed by 2-polyprenyl-6-hydroxyphenyl methylase / 3-demethylubiquinone-9 3-methyltransferase: ubiG.

[Further reactions]
- Phylloquinone => Phylloquinol. Phylloquinone + NADH + H+ <=> Phylloquinol + NAD+ (R03816, EC 1.6.5.2). Catalysed by NAD(P)H dehydrogenase (quinone): wrbA_2 (NCTC12125_01891); NAD(P)H dehydrogenase (quinone): qorB (NCTC12125_03265).
- Links 2-Polyprenyl-3-methyl-6-methoxy-1,4-benzoquinone and 2-Polyprenyl-3-methyl-5-hydroxy-6-methoxy-1,4-benzoquinone. 2-Polyprenyl-3-methyl-6-methoxy-1,4-benzoquinone + Reduced acceptor + Oxygen <=> 2-Polyprenyl-3-methyl-5-hydroxy-6-methoxy-1,4-benzoquinone + Acceptor + H2O (R08775, EC 1.14.13.-). Catalysed by 3-demethoxyubiquinol 3-hydroxylase: ubiF_1.
- Menaquinone => Menaquinol. Menaquinone + H+ + NADH <=> Menaquinol + NAD+ (R02964, EC 1.6.5.2). Catalysed by NAD(P)H dehydrogenase (quinone): wrbA_2; NAD(P)H dehydrogenase (quinone): qorB.
- 2-Polyprenyl-6-methoxyphenol + Oxygen <=> 2-Polyprenyl-6-methoxy-1,4-benzoquinone + H2O (R08773, EC 1.14.13.-). Catalysed by 2-octaprenyl-6-methoxyphenol hydroxylase: ubiH.
- 2-Polyprenyl-6-methoxy-1,4-benzoquinone + S-Adenosyl-L-methionine <=> 2-Polyprenyl-3-methyl-6-methoxy-1,4-benzoquinone + S-Adenosyl-L-homocysteine (R08774). Catalysed by demethylmenaquinone methyltransferase / 2-methoxy-6-polyprenyl-1,4-benzoquinol methylase: ubiE.

[Modules complete in this genome]
- Menaquinone biosynthesis, chorismate (+ polyprenyl-PP) => menaquinol (M00116)
- Ubiquinone biosynthesis, prokaryotes, chorismate (+ polyprenyl-PP) => ubiquinol (M00117)
- Ubiquinone biosynthesis, O2-independent, prokaryotes, chorismate (+ polyprenyl-PP) => ubiquinol (M00989)
